# Solute transport > carrier-mediated transport > DMT superfamily > NST-TPT group > nucleotide sugar transporter (UTR7)

Organism: Saccharum spontaneum
Source: MapMan bin assignment (PLAZA 5.0)

Genes assigned to this bin (6):
- Sspon.08G0022660-3D
- Sspon.04G0024710-3D
- Sspon.04G0024710-1B
- Sspon.08G0022660-2C
- Sspon.04G0024710-2C
- Sspon.08G0022660-1B

Identifier: 24.2.1.1.8
Parent bin: Solute transport > carrier-mediated transport > DMT superfamily > NST-TPT group
